Protein biosynthesis > organelle machinery > translation initiation > initiation factor (IF-2)
Digitaria exilis, MapMan bin assignment (PLAZA 5.0)

Identifier: 17.7.3.3
Parent bin: Protein biosynthesis > organelle machinery > translation initiation

Genes assigned to this bin (5):
Dexi7B01G0008530, Dexi4B01G0013140, DexiUA01G0017250, Dexi4A01G0013090, Dexi7A01G0007570
